Galactose metabolism in Chania multitudinisentens RB-25

Class: Carbohydrate metabolism. Proteins placed by automatic annotation (unreviewed entries).

Member: galactokinase (EC 2.7.1.6). Genes: galK (Z042_20055, W0LCS2)
  alpha-D-galactose + ATP = alpha-D-galactose 1-phosphate + ADP + H(+) [RHEA:13553]
Member: UDP-glucose--hexose-1-phosphate uridylyltransferase (EC 2.7.7.12). Genes: Z042_20060 (W0LGY5)
  alpha-D-galactose 1-phosphate + UDP-alpha-D-glucose = alpha-D-glucose 1-phosphate + UDP-alpha-D-galactose [RHEA:13989]
Member: UDP-glucose 4-epimerase (EC 5.1.3.2). Genes: Z042_21255 (W0LDP5)
  UDP-alpha-D-glucose = UDP-alpha-D-galactose [RHEA:22168]
